poly-hydroxy fatty acids biosynthesis

Organism: Boechera stricta
Source: BstrictaCyc enzyme list, placed on PMN pathways by enzyme name (computationally predicted pathway/genome database)

Reaction steps:
1. α-linolenate + NADPH + dioxygen + H+ => (9Z,12Z)-15,16-epoxyoctadeca-9,12-dienoate + NADP+ + H2O (EC 1.14.13; RXN-12139)
   enzyme: linolenate epoxidase, encoded by Bostr.21554s0013, Bostr.22252s0004, Bostr.13671s0306, Bostr.13129s0495, Bostr.19046s0063
2. (9Z,12Z)-15,16-epoxyoctadeca-9,12-dienoate + H2O => (9Z,12Z)-15,16-dihydroxyoctadeca-9,12-dienoate (EC 3.3.2.10; RXN-12140)
   no enzyme is linked to this step in the database
3. α-linolenate + dioxygen + NADPH + H+ => (12Z,15Z)-9,10-epoxyoctadeca-12,15-dienoate + NADP+ + H2O (EC 1.14.13; RXN-12137)
   enzyme: linolenate epoxidase, encoded by Bostr.21554s0013, Bostr.22252s0004, Bostr.13671s0306, Bostr.13129s0495, Bostr.19046s0063
4. (12Z,15Z)-9,10-epoxyoctadeca-12,15-dienoate + H2O => (12Z,15Z)-9,10-dihydroxyoctadeca-12,15-dienoate (EC 3.3.2.10; RXN-12141)
   no enzyme is linked to this step in the database
5. α-linolenate + dioxygen + NADPH + H+ => (9Z,15Z)-12,13-epoxy-octadeca-9,15-dienoate + NADP+ + H2O (EC 1.14.13; RXN-12138)
   enzyme: linolenate epoxidase, encoded by Bostr.21554s0013, Bostr.22252s0004, Bostr.13671s0306, Bostr.13129s0495, Bostr.19046s0063
6. (9Z,15Z)-12,13-epoxy-octadeca-9,15-dienoate + H2O => (9Z,15Z)-12,13-dihydroxyoctadeca-9,15-dienoate (EC 3.3.2.10; RXN-12142)
   no enzyme is linked to this step in the database
7. a [glycerolipid]-linoleate + 2 ferrocytochrome b5 + dioxygen + 2 H+ => a [glycerolipid]-vernolate + 2 ferricytochrome b5 + H2O (EC 1.14.18; RXN-9703)
   enzyme: linoleate 12-epoxygenase, encoded by Bostr.21554s0013, Bostr.22252s0004, Bostr.13671s0306, Bostr.13129s0495, Bostr.19046s0063
8. vernolate + NADPH + dioxygen + H+ => 9,10-12,13-diepoxyoctadecanoate + NADP+ + H2O (EC 1.14.13; RXN-12136)
   enzyme: vernolate expoxidase, encoded by Bostr.21554s0013, Bostr.22252s0004, Bostr.13671s0306, Bostr.13129s0495, Bostr.19046s0063
9. vernolate + H2O => (9Z)-12,13-dihydroxyoctadeca-9-enoate (EC 3.3.2.10; RXN-12134)
   no enzyme is linked to this step in the database
10. (9Z)-12,13-dihydroxyoctadeca-9-enoate + dioxygen + NADPH + H+ => (9Z)-12,13,17-trihydroxyoctadeca-9-enoate + NADP+ + H2O (EC 1.14.13; RXN-12135)
   no enzyme is linked to this step in the database
11. oleate + NADPH + dioxygen + H+ => 9,10-epoxystearate + NADP+ + H2O (EC 1.14.13; RXN-12143)
   enzyme: oleate epoxidase, encoded by Bostr.21554s0013, Bostr.22252s0004, Bostr.13671s0306, Bostr.13129s0495, Bostr.19046s0063

Genes (5): Bostr.21554s0013, Bostr.22252s0004, Bostr.13671s0306, Bostr.13129s0495, Bostr.19046s0063

Identifier: PWY-6710
Synonyms: free fatty acid epoxidation via a P450
Pathway class: Hydroxylated Fatty Acid Biosynthesis
Linked pathways: 9,10-epoxystearate -> cutin biosynthesis
Evidence in the reference record: experimental
References: PMID 19120447

Summary (from the reference record of this pathway):
An Arabidopsis cytochrome P450, CYP77A4, was shown to catalyze expoxidation of free fatty acids, the first one of its kind characterized in plants [PMID 19120447]. The epoxides can be further metabolized by epoxide hydrolases and fatty acid hydroxylases to diols and poly-hydroxy fatty acids. Some of the derived metabolites are cutin monomers, i.e. 18-hydroxy-9,10-epoxystearate (see cutin biosynthesis), some others have antifungal properties possibly involved in plant defense, i.e. 12,13,17-trihydroxyoctadeca-9-enoate.
